Aminobenzoate degradation - Pandoraea sputorum
KEGG pathway pspu00627
Organism: Pandoraea sputorum (Prokaryotes > Bacteria > Betaproteobacteria > Pandoraea)
Derived from the reference map by orthology, which does not show that the pathway is active here.
Only part of this genome's gene assignments is listed here.
Class: Metabolism > Xenobiotics biodegradation and metabolism

## Reactions
Anthranilate => Catechol. Anthranilate + Oxygen + NADH + H+ <=> Catechol + Ammonia + CO2 + NAD+ (R00823, EC 1.14.12.1). Catalysed by anthranilate 1,2-dioxygenase large subunit: NA29_13015; anthranilate 1,2-dioxygenase small subunit: NA29_13020.
Anthranilate => Catechol. Anthranilate + Oxygen + NADPH + H+ <=> Catechol + Ammonia + CO2 + NADP+ (R00825, EC 1.14.12.1). Catalysed by anthranilate 1,2-dioxygenase large subunit: NA29_13015; anthranilate 1,2-dioxygenase small subunit: NA29_13020.
2,3-Dihydroxybenzoate => Catechol. 2,3-Dihydroxybenzoate <=> Catechol + CO2 (R00821, EC 4.1.1.46). Catalysed by 2,3-dihydroxybenzoate decarboxylase: NA29_13040.
Anthranilate => Anthraniloyl-CoA. ATP + Anthranilate + CoA <=> AMP + Diphosphate + Anthraniloyl-CoA (R00982, EC 6.2.1.32). Catalysed by 2-aminobenzoate-CoA ligase: NA29_11425.
Anthraniloyl-CoA => 2-Amino-5-oxocyclohex-1-enecarbonyl-CoA. Anthraniloyl-CoA + Oxygen + 2 NADH + 2 H+ <=> 2-Amino-5-oxocyclohex-1-enecarbonyl-CoA + H2O + 2 NAD+ (R03998, EC 1.14.13.40). Catalysed by anthraniloyl-CoA monooxygenase: NA29_11405.
Anthraniloyl-CoA => 2-Amino-5-oxocyclohex-1-enecarbonyl-CoA. Anthraniloyl-CoA + Oxygen + 2 NADPH + 2 H+ <=> 2-Amino-5-oxocyclohex-1-enecarbonyl-CoA + H2O + 2 NADP+ (R03999, EC 1.14.13.40). Catalysed by anthraniloyl-CoA monooxygenase: NA29_11405.
Benzoate => Benzoyl-CoA. ATP + Benzoate + CoA <=> AMP + Diphosphate + Benzoyl-CoA (R01422, EC 6.2.1.25). Catalysed by benzoate-CoA ligase: NA29_10705.
4-Hydroxy-3-methoxy-benzaldehyde => Vanillate. 4-Hydroxy-3-methoxy-benzaldehyde + NAD+ + H2O <=> Vanillate + NADH + H+ (R05699, EC 1.2.1.67). Catalysed by vanillin dehydrogenase: NA29_22955.
Vanillate => 3,4-Dihydroxybenzoate. Vanillate + Oxygen + NADH + H+ <=> 3,4-Dihydroxybenzoate + NAD+ + H2O + Formaldehyde (R05274, EC 1.14.13.82). Catalysed by vanillate monooxygenase: NA29_05490; vanillate monooxygenase ferredoxin subunit: NA29_05485.
4-Hydroxybenzaldehyde => 4-Hydroxybenzoate. 4-Hydroxybenzaldehyde + NAD+ + H2O <=> 4-Hydroxybenzoate + NADH + H+ (R01293, EC 1.2.1.28). Catalysed by benzaldehyde dehydrogenase (NAD): NA29_05475.
(S)-4-Hydroxymandelate => 4-Hydroxyphenylglyoxylate. (S)-4-Hydroxymandelate + Acceptor <=> 4-Hydroxyphenylglyoxylate + Reduced acceptor (R04160, EC 1.1.99.31). Catalysed by (S)-mandelate dehydrogenase: NA29_21610.
4-Hydroxyphenylglyoxylate => 4-Hydroxybenzaldehyde. 4-Hydroxyphenylglyoxylate <=> 4-Hydroxybenzaldehyde + CO2 (R02672, EC 4.1.1.7). Catalysed by benzoylformate decarboxylase: NA29_05470.
(S)-Mandelate => alpha-Oxo-benzeneacetic acid. (S)-Mandelate + FMN <=> alpha-Oxo-benzeneacetic acid + Reduced FMN (R07664, EC 1.1.99.31). Catalysed by (S)-mandelate dehydrogenase: NA29_21610.
alpha-Oxo-benzeneacetic acid => Benzaldehyde. alpha-Oxo-benzeneacetic acid <=> Benzaldehyde + CO2 (R01764, EC 4.1.1.7). Catalysed by benzoylformate decarboxylase: NA29_05470.
Benzaldehyde => Benzoate. Benzaldehyde + NAD+ + H2O <=> Benzoate + NADH + H+ (R01419, EC 1.2.1.28). Catalysed by benzaldehyde dehydrogenase (NAD): NA29_05475.
Phenol => 4-Hydroxybenzoate. 4-Hydroxybenzoate <=> Phenol + CO2 (R01238, EC 4.1.1.61). Catalysed by flavin prenyltransferase: NA29_01730.
Nitrobenzene => Catechol. Nitrobenzene + Oxygen + NADH + H+ <=> Catechol + Nitrite + NAD+ (R07706, EC 1.14.12.23). Catalysed by naphthalene 1,2-dioxygenase ferredoxin component: NA29_24080; naphthalene 1,2-dioxygenase ferredoxin reductase component: NA29_24095.
Crotonoyl-CoA => (S)-3-Hydroxybutanoyl-CoA. (S)-3-Hydroxybutanoyl-CoA <=> Crotonoyl-CoA + H2O (R03026, EC 4.2.1.17). Catalysed by enoyl-CoA hydratase: NA29_01485.
Thiobenzamide => Thiobenzamide S-oxide. Thiobenzamide + Oxygen + NADPH + H+ <=> Thiobenzamide S-oxide + NADP+ + H2O (R07836, EC 1.14.13.-). Catalysed by monooxygenase: NA29_18300.
Thiobenzamide S-oxide => Thiobenzamide S,S-dioxide. Thiobenzamide S-oxide + NADPH + H+ + Oxygen <=> Thiobenzamide S,S-dioxide + NADP+ + H2O (R07837, EC 1.14.13.-). Catalysed by monooxygenase: NA29_18300.
Benzamide => Benzoate. Benzamide + H2O <=> Benzoate + Ammonia (R05590, EC 3.5.1.4). Catalysed by amidase: NA29_08535, amiE (NA29_12985), NA29_15270.
5,5'-Dehydrodivanillate => 2,2',3-Trihydroxy-3'-methoxy-5,5'-dicarboxybiphenyl. 5,5'-Dehydrodivanillate + Oxygen + NADPH + H+ <=> 2,2',3-Trihydroxy-3'-methoxy-5,5'-dicarboxybiphenyl + NADP+ + H2O + Formaldehyde (R09275). Catalysed by 5,5'-dehydrodivanillate O-demethylase oxygenase subunit: NA29_21455, NA29_22275.
4-[2-(5-Carboxy-2-hydroxy-3-methoxyphenyl)-2-oxoethylidene]-2-hydroxy-2-pentenedioate => 5-Carboxyvanillic acid. 4-[2-(5-Carboxy-2-hydroxy-3-methoxyphenyl)-2-oxoethylidene]-2-hydroxy-2-pentenedioate + H2O <=> 5-Carboxyvanillic acid + 4-Methylene-2-oxoglutarate (R09277). Catalysed by OH-DDVA meta-cleavage compound hydrolase: NA29_21440.
Links 4-Nitrobenzoate and 4-Hydroxylaminobenzoate. 4-Nitrobenzoate + 2 NADPH + 2 H+ <=> 4-Hydroxylaminobenzoate + 2 NADP+ + H2O (R13557, EC 1.7.1.-). Catalysed by 4-nitrobenzoate reductase: NA29_18440.

## Other genes on the map
NA29_22960: feruloyl-CoA hydratase/lyase [K18383; EC 4.1.2.61]
